Glyoxylate and dicarboxylate metabolism - Halorarum halophilum
KEGG pathway halg00630
Organism: Halorarum halophilum (Prokaryotes > Archaea > Methanobacteriota > Halorarum)
Genes are placed on KEGG's reference pathway by orthology. The organism may not use every step.
Class: Metabolism > Carbohydrate metabolism

## Glyoxylate cycle (module M00012, complete in this genome)
Step 1: Acetyl-CoA + Oxaloacetate <=> Citrate. Citrate + CoA <=> Acetyl-CoA + H2O + Oxaloacetate (R00351, EC 2.3.3.1, 2.3.3.5). Catalysed by citrate synthase: HUG10_04070, HUG10_17080.
Step 2: Citrate <=> cis-Aconitate. Citrate <=> cis-Aconitate + H2O (R01325, EC 4.2.1.3). Catalysed by aconitate hydratase: HUG10_10680.
Step 3: cis-Aconitate <=> Isocitrate. Isocitrate <=> cis-Aconitate + H2O (R01900, EC 4.2.1.3). Catalysed by aconitate hydratase: HUG10_10680.
Step 4: Isocitrate => Glyoxylate. Isocitrate <=> Succinate + Glyoxylate (R00479, EC 4.1.3.1). Catalysed by isocitrate/methylisocitrate lyase: HUG10_17635.
Step 5: Acetyl-CoA + Glyoxylate => (S)-Malate. L-Malyl-CoA <=> Acetyl-CoA + Glyoxylate (R00473, EC 4.1.3.24). Catalysed by bifunctional (S)-malyl-CoA lyase/thioesterase: HUG10_03375. Then: L-Malyl-CoA + H2O <=> (S)-Malate + CoA (R10612, EC 3.1.2.30). Catalysed by bifunctional (S)-malyl-CoA lyase/thioesterase: HUG10_03375.
Step 6: (S)-Malate <=> Oxaloacetate. (S)-Malate + NAD+ <=> Oxaloacetate + NADH + H+ (R00342, EC 1.1.1.37). Catalysed by malate dehydrogenase: HUG10_13200, HUG10_15135.

## Propanoyl-CoA metabolism, propanoyl-CoA => succinyl-CoA (module M00741, complete in this genome)
Step 1: Propanoyl-CoA => (S)-Methylmalonyl-CoA. ATP + Propanoyl-CoA + HCO3- <=> ADP + Orthophosphate + (S)-Methylmalonyl-CoA (R01859, EC 6.4.1.3). Catalysed by acetyl-CoA/propionyl-CoA/long-chain acyl-CoA carboxylase, biotin carboxylase, biotin carboxyl carrier protein: HUG10_03110; acetyl-CoA/propionyl-CoA carboxylase carboxyl transferase subunit: HUG10_03100; acetyl-CoA/propionyl-CoA carboxylase, PccX subunit: HUG10_03105.
Step 2: (S)-Methylmalonyl-CoA => (R)-Methylmalonyl-CoA. (R)-Methylmalonyl-CoA <=> (S)-Methylmalonyl-CoA (R02765, EC 5.1.99.1). Catalysed by methylmalonyl-CoA/ethylmalonyl-CoA epimerase: mce (HUG10_06385).
Step 3: (R)-Methylmalonyl-CoA <=> Succinyl-CoA (R00833, EC 5.4.99.2). Catalysed by methylmalonyl-CoA mutase, N-terminal domain: HUG10_06350, HUG10_14110; methylmalonyl-CoA mutase, C-terminal domain: HUG10_00095.

## Further reactions
* Acetyl-CoA => Acetoacetyl-CoA. 2 Acetyl-CoA <=> CoA + Acetoacetyl-CoA (R00238, EC 2.3.1.9). Catalysed by acetyl-CoA C-acetyltransferase: HUG10_18560, HUG10_00115, HUG10_03520, HUG10_08745, HUG10_12540.
* (R)-3-Hydroxybutanoyl-CoA => Crotonoyl-CoA. (R)-3-Hydroxybutanoyl-CoA <=> Crotonoyl-CoA + H2O (R03027, EC 4.2.1.55). Catalysed by 3-hydroxybutyryl-CoA dehydratase: HUG10_19365.
* (2S)-Ethylmalonyl-CoA <=> (2R)-Ethylmalonyl-CoA (R09979, EC 5.1.99.1). Catalysed by methylmalonyl-CoA/ethylmalonyl-CoA epimerase: mce.
* 2-Phosphoglycolate => Glycolate. 2-Phosphoglycolate + H2O <=> Glycolate + Orthophosphate (R01334, EC 3.1.3.18). Catalysed by phosphoglycolate phosphatase: HUG10_03295, HUG10_09290; phosphoglycolate phosphatase: HUG10_06655.
* Glyoxylate + L-Glutamate => 2-Oxoglutarate + Glycine. Glycine + 2-Oxoglutarate <=> Glyoxylate + L-Glutamate (R00372, EC 2.6.1.44). Catalysed by alanine-glyoxylate transaminase / serine-glyoxylate transaminase / serine-pyruvate transaminase: HUG10_04680.
* Glyoxylate => Glycine. L-Alanine + Glyoxylate <=> Pyruvate + Glycine (R00369, EC 2.6.1.44). Catalysed by alanine-glyoxylate transaminase / serine-glyoxylate transaminase / serine-pyruvate transaminase: HUG10_04680.
* Glycine => L-Serine. 5,10-Methylenetetrahydrofolate + Glycine + H2O <=> Tetrahydrofolate + L-Serine (R00945, EC 2.1.2.1). Catalysed by glycine hydroxymethyltransferase: HUG10_03615.
* L-Serine + Glyoxylate <=> Hydroxypyruvate + Glycine (R00588, EC 2.6.1.45). Catalysed by alanine-glyoxylate transaminase / serine-glyoxylate transaminase / serine-pyruvate transaminase: HUG10_04680.
* Glycine => Ammonia. Glycine + Tetrahydrofolate + NAD+ <=> 5,10-Methylenetetrahydrofolate + Ammonia + CO2 + NADH + H+ (R01221, EC 1.4.1.27). Catalysed by glycine cleavage system P protein (glycine dehydrogenase) subunit 1: gcvPA (HUG10_17615); glycine cleavage system P protein (glycine dehydrogenase) subunit 2: gcvPB (HUG10_17620); dihydrolipoyl dehydrogenase: lpdA (HUG10_12640), lpdA (HUG10_15105); glycine cleavage system T protein (aminomethyltransferase): HUG10_16805, gcvT (HUG10_17595); glycine cleavage system H protein: gcvH (HUG10_17605).
* Formate <=> CO2. Formate + NAD+ <=> H+ + CO2 + NADH (R00519, EC 1.17.1.9). Catalysed by formate dehydrogenase major subunit: HUG10_09445; formate dehydrogenase iron-sulfur subunit: HUG10_09440.
* D-Ribulose 1,5-bisphosphate => D-Ribulose 1-phosphate. D-Ribulose 1,5-bisphosphate + H2O <=> D-Ribulose 1-phosphate + Orthophosphate (R13090, EC 3.1.3.109). Catalysed by ribulose-1,5-bisphosphate 5-phosphatase: HUG10_17300.
* D-Ribulose 1-phosphate <=> Glycerone phosphate + Glycolaldehyde (R12696, EC 4.1.2.-). Catalysed by ribulose 1-phosphate aldolase: HUG10_17305.
* L-Glutamate => L-Glutamine. ATP + L-Glutamate + Ammonia <=> ADP + Orthophosphate + L-Glutamine (R00253, EC 6.3.1.2). Catalysed by glutamine synthetase: glnA (HUG10_13610).
* L-Glutamine + 2-Oxoglutarate => L-Glutamate. 2 L-Glutamate + 2 Oxidized ferredoxin <=> L-Glutamine + 2-Oxoglutarate + 2 Reduced ferredoxin + 2 H+ (R00021, EC 1.4.7.1). Catalysed by glutamate synthase (ferredoxin): gltB (HUG10_00530).
* Hydroxypyruvate <=> 2-Hydroxy-3-oxopropanoate (R01394, EC 5.3.1.22). Catalysed by hydroxypyruvate isomerase: HUG10_09665.
* D-Glycerate <=> 2-Hydroxy-3-oxopropanoate. D-Glycerate + NAD+ <=> 2-Hydroxy-3-oxopropanoate + NADH + H+ (R01745, EC 1.1.1.60). Catalysed by 2-hydroxy-3-oxopropionate reductase: HUG10_06710.
* D-Glycerate <=> 2-Hydroxy-3-oxopropanoate. D-Glycerate + NADP+ <=> 2-Hydroxy-3-oxopropanoate + NADPH + H+ (R01747, EC 1.1.1.60). Catalysed by 2-hydroxy-3-oxopropionate reductase: HUG10_06710.
* D-Glycerate => 2-Phospho-D-glycerate. D-Glycerate + ATP <=> 2-Phospho-D-glycerate + ADP (R08572, EC 2.7.1.165). Catalysed by glycerate 2-kinase: HUG10_05570.
* Acetate => Acetyl-CoA. ATP + Acetate + CoA <=> AMP + Diphosphate + Acetyl-CoA (R00235, EC 6.2.1.1). Catalysed by acetyl-CoA synthetase: HUG10_05370, HUG10_08305, acs (HUG10_14115).
* 4-Hydroxy-2-oxoglutarate <=> Pyruvate + Glyoxylate (R00470, EC 4.1.3.42). Catalysed by 2-dehydro-3-deoxyphosphogluconate aldolase / (4S)-4-hydroxy-2-oxoglutarate aldolase: eda (HUG10_08500).
* N-Formylderivatives => Formate. 10-Formyltetrahydrofolate + H2O <=> Formate + Tetrahydrofolate (R00944, EC 3.5.1.10). Catalysed by formyltetrahydrofolate deformylase: HUG10_09375.
* meso-Tartaric acid <=> 2-Hydroxy-3-oxosuccinate. meso-Tartaric acid + NAD+ <=> 2-Hydroxy-3-oxosuccinate + NADH + H+ (R02545, EC 1.1.1.93). Catalysed by tartrate dehydrogenase/decarboxylase / D-malate dehydrogenase: HUG10_06815, HUG10_06825.
* (R,R)-Tartaric acid <=> 2-Hydroxy-3-oxosuccinate. (R,R)-Tartaric acid + NAD+ <=> 2-Hydroxy-3-oxosuccinate + NADH + H+ (R06180, EC 1.1.1.93). Catalysed by tartrate dehydrogenase/decarboxylase / D-malate dehydrogenase: HUG10_06815, HUG10_06825.

## Compounds on the reference map, across all species
Oxygen; CO2; Ammonia; Pyruvate; Acetyl-CoA; L-Glutamate; 2-Oxoglutarate; Hydrogen peroxide; Acetate; Oxaloacetate; Glycine; Succinate; Glyoxylate; Formate; L-Glutamine; L-Serine; Succinyl-CoA; Propanoyl-CoA; Glycerone phosphate; Butanoyl-CoA; (S)-Malate; Citrate; Glycolate; Hydroxypyruvate; 3-Phospho-D-glycerate; Oxalate; D-Glycerate; Glycolaldehyde; Isocitrate; Oxalyl-CoA; Acetoacetyl-CoA; cis-Aconitate; meso-Tartaric acid; 2-Phospho-D-glycerate; (S)-Methylmalonyl-CoA; Formyl-CoA; Crotonoyl-CoA; Pentanoyl-CoA; (R,R)-Tartaric acid; Dihydroxyfumarate; 2-Phosphoglycolate; 4-Hydroxy-2-oxoglutarate; 2-Hydroxy-3-oxopropanoate; D-Ribulose 1,5-bisphosphate; (R)-Methylmalonyl-CoA; Ethylene glycol; Mesaconate; 3-Ethylmalate; 3-Oxalomalate; 3-Propylmalate; Formyl phosphate; 2-Hydroxy-3-oxoadipate; 2-Hydroxy-3-oxosuccinate; trans-2,3-Epoxysuccinate; (R)-3-Hydroxybutanoyl-CoA; L-threo-3-Methylaspartate; L-Malyl-CoA; L-erythro-3-Methylmalyl-CoA; 2-Methylfumaryl-CoA; N-Formylderivatives; (2S)-Ethylmalonyl-CoA; (2S)-Methylsuccinyl-CoA; (2R)-Ethylmalonyl-CoA; D-Ribulose 1-phosphate

## Modules complete in this genome
* Glyoxylate cycle (M00012)
* Propanoyl-CoA metabolism, propanoyl-CoA => succinyl-CoA (M00741)
* Glycine cleavage system (M00621)
* Pentose bisphosphate pathway (nucleoside degradation), archaea, nucleoside/NMP => 3-PGA/glycerone phosphate (M00968)

## Related pathways
* Glycolysis / Gluconeogenesis; Citrate cycle (TCA cycle); Pentose phosphate pathway; Ascorbate and aldarate metabolism; Fatty acid degradation; Purine metabolism; Alanine, aspartate and glutamate metabolism; Glycine, serine and threonine metabolism; Pyruvate metabolism; Carbon fixation by Calvin cycle; Vitamin B6 metabolism; Nitrogen metabolism
